Purine nucleoside salvage in Alkaliphilus metalliredigens QYMF

Class: Purine metabolism. Proteins placed by automatic annotation (unreviewed entries).

Member: purine-nucleoside phosphorylase (EC 2.4.2.1). Genes: Amet_2525 (A6TR60), Amet_2526 (A6TR61)
  a purine 2'-deoxy-D-ribonucleoside + phosphate = a purine nucleobase + 2-deoxy-alpha-D-ribose 1-phosphate [RHEA:36431]
